DTDP-L-rhamnose biosynthesis in Rhodococcus equi 103S

Class: Carbohydrate biosynthesis. Proteins placed by automatic annotation (unreviewed entries).

Other members. Genes: rmlD (REQ_33690, A0A3S5Y9Y3)
